Proteasome - Nakamurella sp. PAMC28650
KEGG pathway naka03050
Organism: Nakamurella sp. PAMC28650 (Prokaryotes > Bacteria > Actinomycetota > Nakamurella)
Derived from the reference map by orthology, which does not show that the pathway is active here.
Class: Genetic Information Processing > Folding, sorting and degradation

## Genes
  prcA (H7F38_16255): proteasome subunit alpha [K03432; EC 3.4.25.1]
  prcB (H7F38_16250): proteasome subunit beta [K03433; EC 3.4.25.1]
  arc (H7F38_16200): proteasome-associated ATPase [K13527]
